Gut microbiome atlas model msp_0029: Sphingolipid metabolism
Organism: [Eubacterium] eligens (metagenomic species pangenome msp_0029)
6 reactions.
The model file names no subsystems; reactions are grouped by the subsystem or pathway that their identifiers have in BiGG, VMH, KEGG or MetaCyc, so a group may be only a fragment of its pathway.

1. beta-D-Galactosyl-1,4-beta-D-glucosylceramide galactohydrolase, EC 3.2.1.23
   H2O + LacCer => beta D-Galactose + Glucocerebroside  (cytosol)

2. D-Glucosyl-N-acylsphingosine glucohydrolase, EC 3.2.1.45
   H2O + Glucocerebroside => D-Glucose + Ceramide  (cytosol)

3. Acylneuraminyl hydrolase, EC 3.2.1.18
   H2O + GM4 => Neu5Ac + Cerebroside  (cytosol)

4. Sulfatide sulfohydrolase, EC 3.1.6.1, 3.1.6.8
   H2O + Sulfatide => Sulfate + H+ + Cerebroside  (cytosol)

5. beta-D-Galactosyl-1,4-beta-D-glucosylceramide galactohydrolase, EC 3.2.1.23
   H2O + LacCer => Galactose + Glucocerebroside  (cytosol)

6. Digalactosylceramide galactohydrolase, EC 3.2.1.22
   H2O + Digalactosylceramide => Galactose + Cerebroside  (cytosol)